A6K6Z2
Organism: Rattus norvegicus (translated from human by orthology)
Modification: phosphorylation
Evidence: text mining, prediction, high-throughput screens or automatic expansion of pathway diagrams; not curated as such by hand; the effect may be indirect

Proteins and sites reported downstream:
- Atm: Ser1988 [REACH; PMID 22493319]
- Foxo3: Ser7 [REACH; PMID 30690320]; Thr32 [REACH; PMID 21777391, 22988968, 28498799, 29017179]; Ser252 [REACH; PMID 10102273, 21777391, 29017179]; Ser293 [REACH; PMID 29309929]
- Shc1: Ser36 [REACH; PMID 25261981]
- Stat3: Tyr705 [REACH; PMID 32030510]